D-ribose degradation in Alteromonas genovensis

Class: Carbohydrate metabolism. Proteins placed by automatic annotation (unreviewed entries).

Sub-pathway: D-ribose 5-phosphate from beta-D-ribopyranose
Step 2 of 2: ribokinase (EC 2.7.1.15). Genes: rbsK (GTQ48_01280, A0A6N9TA46)
  D-ribose + ATP = D-ribose 5-phosphate + ADP + H(+) [RHEA:13697]
